Frankia sp. Ccl3 SEED model (ModelSEED/ProjectNotebooks): Proline, 4-hydroxyproline uptake and utilization
Organism: Frankia sp.
3 reactions and 2 genes.

1. L-Glutamate 5-semialdehyde:NAD+ oxidoreductase, EC 1.5.1.12
   H2O + NAD + L-Glutamate5-semialdehyde ⇌ NADH + L-Glutamate + 2 H+  (cytosol)
   Genes: peg.2785

2. trans-4-Hydroxy-L-proline:NAD+ oxidoreductase, EC 1.5.1.12
   FAD + trans-4-Hydroxy-L-proline ⇌ FADH2 + 3-Hydroxy-L-1-pyrroline-5-carboxylate  (cytosol)
   Genes: peg.2786

3. Proline dehydrogenase, EC 1.5.99.8
   FAD + L-Proline ⇌ FADH2 + 1-Pyrroline-5-carboxylate  (cytosol)
   Genes: peg.2786

Genes: peg.2785, peg.2786